Lipids in Derxia gummosa DSM 723
Subsystem of EMBL GEMs Derxia gummosa DSM 723, a genome-scale metabolic model of Derxia gummosa DSM 723. It holds 6 reactions and 3 genes.
The model file names no subsystems; reactions are grouped by the subsystem or pathway that their identifiers have in BiGG, VMH, KEGG or MetaCyc, so a group may be only a fragment of its pathway.

reaction | equation | compartment | EC | gene rule | PMID
ACACT5r_1: Acetyl CoA C acyltransferase  decanoyl CoA | Acetyl-CoA + Decanoyl CoA ⇌ 3-Oxododecanoyl-CoA + CoA | cytosol | 2.3.1.16 | WP_028311694.1 | -
ACACT6r_1: Acetyl CoA C acyltransferase  dodecanoyl CoA | Acetyl-CoA + Dodecanoyl CoA n C120CoA ⇌ 3-Oxotetradecanoyl-CoA + CoA | cytosol | - | WP_028311694.1 | -
ACOAD20: Acyl CoA dehydrogenase  2 methylbutnoyl CoA | O2 + 2 2-Methylbutanoyl-CoA → 2 H2O + 2 Trans-2-Methylbut-2-enoyl-CoA | cytosol | 1.3.99.2 | WP_084544984.1 | -
ACOAD4_1: Acyl CoA dehydrogenase  decanoyl CoA | NAD+ + Decanoyl CoA ⇌ Trans-Dec-2-enoyl-CoA + H+ + NADH | cytosol | 1.1.1, 1.3.99.3 | - | -
ACOAD5_1: Acyl CoA dehydrogenase  dodecanoyl CoA | NAD+ + Dodecanoyl CoA n C120CoA ⇌ H+ + NADH + Trans Dodec 2 enoyl CoA | cytosol | - | - | -
HACOADr: 3 hydroxyacyl CoA dehydrogenase | NAD+ + 3-Hydroxy-2-methylpropanoate → H+ + NADH + S Methylmalonate semialdehyde | cytosol | - | WP_034412004.1 | -

Genes: WP_028311694.1, WP_084544984.1, WP_034412004.1